EMBL GEMs Tetrasphaera jenkinsii Ben 74: Alanine and Aspartate Metabolism
Organism: Tetrasphaera jenkinsii Ben 74
5 reactions and 7 genes.
The model file names no subsystems; reactions are grouped by the subsystem or pathway that their identifiers have in BiGG, VMH, KEGG or MetaCyc, so a group may be only a fragment of its pathway.

1. Alanine racemase, EC 5.1.1.1
   L-Alanine <=> D-Alanine  (cytosol)
   Genes: WP_053079815.1

2. D-Amino acid dehydrogenase, EC 1.4.99.1
   D-Alanine + FAD + H2O => FADH2 + Ammonium + Pyruvate  (cytosol)
   Genes: WP_048548163.1

3. L-alanine transaminase, EC 2.6.1.2
   2-Oxoglutarate + L-Alanine <=> L-Glutamate + Pyruvate  (cytosol)
   Genes: WP_048549085.1

4. Aspartate transaminase, EC 2.6.1.1
   2-Oxoglutarate + L-Aspartate <=> L-Glutamate + Oxaloacetate  (cytosol)
   Genes: WP_048545979.1 or WP_048547467.1 or WP_048549085.1 or WP_084733932.1

5. L-aspartate oxidase, EC 1.4.3.2
   L-Aspartate + H2O + O2 => Hydrogen peroxide + Ammonium + Oxaloacetate  (cytosol)
   Genes: WP_048546577.1

Genes: WP_053079815.1, WP_048549085.1, WP_048546577.1, WP_048545979.1, WP_048547467.1, WP_084733932.1, WP_048548163.1